# Steroid degradation - Xanthomonas indica
KEGG pathway xin00984
Organism: Xanthomonas indica (Prokaryotes > Bacteria > other Gammaproteobacteria > Xanthomonas)
Genes are placed on KEGG's reference pathway by orthology. The organism may not use every step.
Only part of this genome's gene assignments is listed here.
Class: Metabolism > Xenobiotics biodegradation and metabolism

[Reactions]
- 3-[(3aS,4S,5R,7aS)-5-Hydroxy-7a-methyl-1-oxooctahydro-1H-inden-4-yl]-3-oxopropanoyl-CoA => Acetyl-CoA + (3aS,4S,5R,7aS)-5-Hydroxy-7a-methyl-1-oxooctahydro-1H-indene-4-carboxyl-CoA. 3-[(3aS,4S,5R,7aS)-5-Hydroxy-7a-methyl-1-oxooctahydro-1H-inden-4-yl]-3-oxopropanoyl-CoA + CoA <=> (3aS,4S,5R,7aS)-5-Hydroxy-7a-methyl-1-oxooctahydro-1H-indene-4-carboxyl-CoA + Acetyl-CoA (R13479, EC 2.3.1.16). Catalysed by acetyl-CoA acyltransferase: Q7W82_13840.
- 9-Carboxy-6-methyl-3,7-dioxononanoyl-CoA => Acetyl-CoA + 7-Carboxy-4-methyl-5-oxoheptanoyl-CoA. 9-Carboxy-6-methyl-3,7-dioxononanoyl-CoA + CoA <=> 7-Carboxy-4-methyl-5-oxoheptanoyl-CoA + Acetyl-CoA (R13483, EC 2.3.1.16). Catalysed by acetyl-CoA acyltransferase: Q7W82_13840.
- 3,24-Dioxocholest-4-en-26-oyl-CoA => Propanoyl-CoA + 3-Oxochol-4-en-24-oyl-CoA. 3,24-Dioxocholest-4-en-26-oyl-CoA + CoA <=> 3-Oxochol-4-en-24-oyl-CoA + Propanoyl-CoA (R13467, EC 2.3.1.16). Catalysed by acetyl-CoA acyltransferase: Q7W82_13840.
- 3,22-Dioxochol-4-en-24-oyl-CoA => Acetyl-CoA + 3-Oxopregnene-20-carboxyl-CoA. 3,22-Dioxochol-4-en-24-oyl-CoA + CoA <=> 3-Oxopregnene-20-carboxyl-CoA + Acetyl-CoA (R13471, EC 2.3.1.16). Catalysed by acetyl-CoA acyltransferase: Q7W82_13840.
